Pathway: Nucleotide excision repair - Stutzerimonas stutzeri CCUG 29243
KEGG pathway psc03420
Organism: Stutzerimonas stutzeri CCUG 29243 (Prokaryotes > Bacteria > other Gammaproteobacteria > Stutzerimonas)
Projected from a reference pathway through KEGG orthologs, so not all of it need apply to this organism.
Class: Genetic Information Processing > Replication and repair

Nucleotide excision repair (NER) is a mechanism to recognize and repair bulky DNA damage caused by compounds, environmental carcinogens, and exposure to UV-light. In humans hereditary defects in the NER pathway are linked to at least three diseases: xeroderma pigmentosum (XP), Cockayne syndrome (CS), and trichothiodystrophy (TTD). The repair of damaged DNA involves at least 30 polypeptides within two different sub-pathways of NER known as transcription-coupled repair (TCR-NER) and global genome repair (GGR-NER). TCR refers to the expedited repair of lesions located in the actively transcribed strand of genes by RNA polymerase II (RNAP II). In GGR-NER the first step of damage recognition involves XPC-hHR23B complex together with XPE complex (in prokaryotes, uvrAB complex). The following steps of GGR-NER and TCR-NER are similar.

Genes:
  A458_14040: transcription-repair coupling factor [K03723; EC 5.6.2.4]
  A458_12475: GTPase EngC [K03701]
  uvrA (A458_17945): excinuclease ABC subunit
  A458_15735: excinuclease ABC subunit
  uvrC (A458_10315): excinuclease ABC subunit [K03703]
